Cofactor and Prosthetic Group Biosynthesis in Idiomarina xiamenensis 10 D 4
Subsystem of EMBL GEMs Idiomarina xiamenensis 10 D 4, a genome-scale metabolic model of Idiomarina xiamenensis 10 D 4. It holds 123 reactions and 108 genes.
The model file names no subsystems; reactions are grouped by the subsystem or pathway that their identifiers have in BiGG, VMH, KEGG or MetaCyc, so a group may be only a fragment of its pathway.

1. 4-amino-4-deoxychorismate synthase, EC 2.6.1.85
   Chorismate + L-Glutamine => 4-amino-4-deoxychorismate + L-Glutamate  (cytosol)

2. 4-aminobenzoate synthase, EC 4.1.3.38
   4-amino-4-deoxychorismate => 4-Aminobenzoate + H+ + Pyruvate  (cytosol)
   Genes: WP_008487371.1 or WP_008487372.1

3. Dihydropteroate synthase, EC 2.5.1.15
   4-Aminobenzoate + 6-hydroxymethyl-dihydropterin pyrophosphate => Dihydropteroate + Diphosphate  (cytosol)
   Genes: WP_008490056.1

4. Dihydrofolate synthase, EC 6.3.2.17
   ATP + Dihydropteroate + L-Glutamate => ADP + 7,8-Dihydrofolate + H+ + Phosphate  (cytosol)
   Genes: WP_008488541.1

5. Dihydrofolate reductase, EC 1.5.1.3
   7,8-Dihydrofolate + H+ + NADPH <=> NADP+ + 5,6,7,8-Tetrahydrofolate  (cytosol)
   Genes: WP_008487653.1 or WP_008489039.1

6. 1-deoxy-D-xylulose 5-phosphate synthase, EC 2.2.1.7
   Glyceraldehyde 3-phosphate + H+ + Pyruvate => CO2 + 1-deoxy-D-xylulose 5-phosphate  (cytosol)
   Genes: WP_008487105.1

7. 1-deoxy-D-xylulose reductoisomerase, EC 1.1.1.267
   1-deoxy-D-xylulose 5-phosphate + H+ + NADPH => 2-C-methyl-D-erythritol 4-phosphate + NADP+  (cytosol)
   Genes: WP_008488007.1

8. 2-C-methyl-D-erythritol 4-phosphate cytidylyltransferase, EC 2.7.7.60
   2-C-methyl-D-erythritol 4-phosphate + CTP + H+ => 4-(cytidine 5'-diphospho)-2-C-methyl-D-erythritol + Diphosphate  (cytosol)
   Genes: WP_008487948.1

9. 4-(cytidine 5'-diphospho)-2-C-methyl-D-erythritol kinase, EC 2.7.1.148
   4-(cytidine 5'-diphospho)-2-C-methyl-D-erythritol + ATP => 2-phospho-4-(cytidine 5'-diphospho)-2-C-methyl-D-erythritol + ADP + H+  (cytosol)
   Genes: WP_008489135.1

10. 2-C-methyl-D-erythritol 2,4-cyclodiphosphate synthase, EC 4.6.1.12
   2-phospho-4-(cytidine 5'-diphospho)-2-C-methyl-D-erythritol => 2-C-methyl-D-erythritol 2,4-cyclodiphosphate + CMP  (cytosol)
   Genes: WP_008487946.1

11. 2C-methyl-D-erythritol 2,4 cyclodiphosphate dehydratase
   2-C-methyl-D-erythritol 2,4-cyclodiphosphate + NADH => 1-hydroxy-2-methyl-2-(E)-butenyl 4-diphosphate + H2O + NAD+  (cytosol)
   Genes: WP_008487581.1

12. 1-hydroxy-2-methyl-2-(E)-butenyl 4-diphosphate reductase (dmpp), EC 1.17.1.2
   H+ + 1-hydroxy-2-methyl-2-(E)-butenyl 4-diphosphate + NADH => Dimethylallyl diphosphate + H2O + NAD+  (cytosol)
   Genes: WP_008487349.1 or WP_008489659.1

13. Dimethylallyltranstransferase, EC 2.5.1.1
   Dimethylallyl diphosphate + Isopentenyl diphosphate => Geranyl diphosphate + Diphosphate  (cytosol)
   Genes: WP_008487106.1

14. Geranyltranstransferase, EC 2.5.1.10
   Geranyl diphosphate + Isopentenyl diphosphate => Farnesyl diphosphate + Diphosphate  (cytosol)
   Genes: WP_008487106.1

15. Heme O synthase, EC 2.5.1.-
   Farnesyl diphosphate + H2O + Protoheme => Heme O + Diphosphate  (cytosol)
   Genes: WP_008489415.1

16. Octaprenyl pyrophosphate synthase, EC 2.5.1.90
   Farnesyl diphosphate + 5 Isopentenyl diphosphate => All-trans-Octaprenyl diphosphate + 5 Diphosphate  (cytosol)
   Genes: WP_008487658.1

17. 1,4-dihydroxy-2-naphthoate octaprenyltransferase
   1,4-Dihydroxy-2-naphthoate + All-trans-Octaprenyl diphosphate => 2-Demethylmenaquinone 8 + CO2 + H+ + Diphosphate  (cytosol)

18. S-adenosylmethione:2-demethylmenaquinone methyltransferase
   2-Demethylmenaquinone 8 + S-Adenosyl-L-methionine => S-Adenosyl-L-homocysteine + H+ + Menaquinone 8  (cytosol)
   Genes: WP_008488203.1 or WP_008489531.1

19. L-aspartate oxidase
   L-Aspartate + Menaquinone 8 => H+ + Iminoaspartate + Menaquinol 8  (cytosol)
   Genes: WP_008487970.1

20. Quinolinate synthase, EC 2.5.1.72
   Dihydroxyacetone phosphate + Iminoaspartate => 2 H2O + Phosphate + Quinolinate  (cytosol)
   Genes: WP_008488629.1

21. Nicotinate-nucleotide diphosphorylase (carboxylating), EC 2.4.2.19
   2 H+ + 5-Phospho-alpha-D-ribose 1-diphosphate + Quinolinate => CO2 + Nicotinate D-ribonucleotide + Diphosphate  (cytosol)
   Genes: WP_008487685.1

22. Hydroxybenzoate octaprenyltransferase, EC 2.5.1.39
   4-Hydroxybenzoate + All-trans-Octaprenyl diphosphate => 3-Octaprenyl-4-hydroxybenzoate + Diphosphate  (cytosol)
   Genes: WP_008489428.1

23. Octaprenyl-hydroxybenzoate decarboxylase, EC 4.1.1.98
   3-Octaprenyl-4-hydroxybenzoate + H+ => 2-Octaprenylphenol + CO2  (cytosol)
   Genes: WP_008488221.1

24. 2-Octaprenylphenol hydroxylase
   2-Octaprenylphenol + 0.5 O2 => 2-Octaprenyl-6-hydroxyphenol  (cytosol)
   Genes: WP_008488205.1

25. Undecaprenyl diphosphate synthase, EC 2.5.1, 2.5.1.31, 2.5.1.
   Farnesyl diphosphate + 8 Isopentenyl diphosphate => 8 Diphosphate + Undecaprenyl diphosphate  (cytosol)
   Genes: WP_008488009.1

26. Isopentenyl-diphosphate D-isomerase, EC 5.3.3.2
   Isopentenyl diphosphate <=> Dimethylallyl diphosphate  (cytosol)
   Genes: WP_008488928.1

27. 1-hydroxy-2-methyl-2-(E)-butenyl 4-diphosphate reductase (ipdp), EC 1.17.1.2
   H+ + 1-hydroxy-2-methyl-2-(E)-butenyl 4-diphosphate + NADH => H2O + Isopentenyl diphosphate + NAD+  (cytosol)
   Genes: WP_008487349.1 or WP_008489659.1

28. 2C-methyl-D-erythritol 2,4 cyclodiphosphate dehydratase
   2-C-methyl-D-erythritol 2,4-cyclodiphosphate + 2 Flavodoxin reduced + H+ => 2 Flavodoxin semi oxidized + 1-hydroxy-2-methyl-2-(E)-butenyl 4-diphosphate + H2O  (cytosol)
   Genes: (WP_008487238.1 and WP_008487581.1) or (WP_008487581.1 and WP_008488551.1)

29. Pyridoxine 5'-phosphate synthase
   1-deoxy-D-xylulose 5-phosphate + NAD+ + O-Phospho-4-hydroxy-L-threonine => CO2 + H+ + 2 H2O + NADH + Pyridoxine 5'-phosphate + Phosphate  (cytosol)
   Genes: WP_008486963.1 and WP_008487959.1

30. Pyridoxine 5'-phosphate oxidase, EC 1.4.3.5
   O2 + Pyridoxine 5'-phosphate => Hydrogen peroxide + Pyridoxal 5'-phosphate  (cytosol)
   Genes: WP_008489478.1 or WP_008489790.1

31. D-alanine transaminase
   D-Alanine + Pyridoxal 5'-phosphate => Pyridoxamine 5'-phosphate + Pyruvate  (cytosol)
   Genes: WP_008489231.1 or WP_008489364.1 or (WP_008489231.1 and WP_008489364.1)

32. Pyridoxamine 5'-phosphate oxidase, EC 1.4.3.5
   H2O + O2 + Pyridoxamine 5'-phosphate => Hydrogen peroxide + Ammonium + Pyridoxal 5'-phosphate  (cytosol)
   Genes: WP_008489478.1 or WP_008489790.1

33. Alanine transaminase
   L-Alanine + Pyridoxal 5'-phosphate => Pyridoxamine 5'-phosphate + Pyruvate  (cytosol)
   Genes: WP_008489231.1 or WP_008489364.1 or (WP_008489231.1 and WP_008489364.1)

34. Thiazole phosphate synthesis
   ATP + L-Cysteine + 1-deoxy-D-xylulose 5-phosphate + L-Tyrosine => 4-Methyl-5-(2-phosphoethyl)-thiazole + L-Alanine + AMP + CO2 + H+ + H2O + Diphosphate + 4-Hydroxy-benzyl alcohol  (cytosol)
   Genes: WP_008487102.1

35. Thiamine-phosphate diphosphorylase, EC 2.5.1.3
   2-Methyl-4-amino-5-hydroxymethylpyrimidine diphosphate + 4-Methyl-5-(2-phosphoethyl)-thiazole + H+ => Diphosphate + Thiamin monophosphate  (cytosol)

36. Thiamine-phosphate kinase, EC 2.7.4.16
   ATP + Thiamin monophosphate => ADP + Thiamine diphosphate  (cytosol)
   Genes: WP_008487102.1 or WP_008487110.1

37. Gamma-glutamylcysteine synthetase, EC 6.3.2.2
   ATP + L-Cysteine + L-Glutamate => ADP + Gamma-L-Glutamyl-L-cysteine + H+ + Phosphate  (cytosol)
   Genes: WP_008488438.1

38. Glutathione synthetase, EC 6.3.2.3
   ATP + Gamma-L-Glutamyl-L-cysteine + Glycine => ADP + Reduced glutathione + H+ + Phosphate  (cytosol)
   Genes: WP_008486985.1

39. Formaldehyde glutathione ligase (spontaneous), EC 4.4.1.22
   Formaldehyde + Reduced glutathione <=> Hydroxymethylglutathione  (cytosol)
   Genes: none (spontaneous)

40. Formaldehyde dehydrogenase, EC 1.1.1, 1.1.1.284
   Hydroxymethylglutathione + NAD+ <=> S-Formylglutathione + H+ + NADH  (cytosol)
   Genes: WP_008488473.1

41. S-Formylglutathione hydralase, EC 3.1.2.12
   S-Formylglutathione + H2O => Formate + Reduced glutathione + H+  (cytosol)
   Genes: WP_008488474.1

42. Glutathione oxidoreductase, EC 1.8.1.7
   Oxidized glutathione + H+ + NADPH <=> 2 Reduced glutathione + NADP+  (cytosol)
   Genes: WP_008488253.1

43. Glutamyl-tRNA synthetase, EC 6.1.1.24
   ATP + L-Glutamate + TRNA (Glu) => AMP + L-Glutamyl-tRNA(Glu) + Diphosphate  (cytosol)
   Genes: WP_008486937.1 or WP_008489873.1

44. Glutamyl-tRNA reductase, EC 1.2.1.70
   L-Glutamyl-tRNA(Glu) + H+ + NADPH => L-Glutamate 1-semialdehyde + NADP+ + TRNA (Glu)  (cytosol)
   Genes: WP_008489133.1

45. Glutamate-1-semialdehyde aminotransferase, EC 5.4.3.8
   L-Glutamate 1-semialdehyde <=> 5-Amino-4-oxopentanoate  (cytosol)
   Genes: WP_008486947.1

46. Porphobilinogen synthase, EC 4.2.1.24
   2 5-Amino-4-oxopentanoate => H+ + 2 H2O + Porphobilinogen  (cytosol)
   Genes: WP_008488213.1

47. Hydroxymethylbilane synthase, EC 4.3.1.8
   H2O + 4 Porphobilinogen => Hydroxymethylbilane + 4 Ammonium  (cytosol)
   Genes: WP_008489698.1

48. Uroporphyrinogen-III synthase, EC 4.2.1.75
   Hydroxymethylbilane => H2O + Uroporphyrinogen III  (cytosol)
   Genes: WP_008489696.1

49. Uroporphyrinogen decarboxylase (uroporphyrinogen III), EC 4.1.1.37
   4 H+ + Uroporphyrinogen III => 4 CO2 + Coproporphyrinogen III  (cytosol)
   Genes: WP_008488280.1

50. Coproporphyrinogen oxidase (O2 required), EC 1.3.3.3
   Coproporphyrinogen III + 2 H+ + O2 => 2 CO2 + 2 H2O + Protoporphyrinogen IX  (cytosol)
   Genes: WP_008488875.1

51. Protoporphyrinogen oxidase (aerobic), EC 1.3.3.4
   1.5 O2 + Protoporphyrinogen IX => 3 H2O + Protoporphyrin  (cytosol)
   Genes: WP_008486949.1 or WP_008489131.1

52. Ferrochelatase, EC 4.99.1.1
   Fe2+ + Protoporphyrin => 2 H+ + Protoheme  (cytosol)
   Genes: WP_008489311.1

53. Oxygen Independent coproporphyrinogen-III oxidase, EC 1.3.99.22
   2 S-Adenosyl-L-methionine + Coproporphyrinogen III => 2 CO2 + 2 5'-Deoxyadenosine + 2 L-Methionine + Protoporphyrinogen IX  (cytosol)
   Genes: WP_008488290.1 or WP_008488776.1

54. 5'-deoxyadenosine nuclosidase
   5'-Deoxyadenosine + H2O => 5'-deoxyribose + Adenine  (cytosol)

55. O-Phospho-4-hydroxy-L-threonine:2-oxoglutarate aminotransferase, EC 2.6.1.52
   L-Glutamate + 2-Oxo-3-hydroxy-4-phosphobutanoate <=> 2-Oxoglutarate + O-Phospho-4-hydroxy-L-threonine  (cytosol)
   Genes: WP_008487344.1

56. S-adenosylmethione:2-demthylmenaquinole methyltransferase (menaquinone 8), EC 2.1.1.163
   2-Demethylmenaquinol 8 + S-Adenosyl-L-methionine => S-Adenosyl-L-homocysteine + H+ + Menaquinol 8  (cytosol)
   Genes: WP_008488203.1

57. Aspartate 1-decarboxylase, EC 4.1.1.15
   L-Aspartate + H+ => Beta-Alanine + CO2  (cytosol)
   Genes: WP_008486929.1

58. Pantothenate synthase, EC 6.3.2.1
   Beta-Alanine + ATP + (R)-Pantoate => AMP + H+ + (R)-Pantothenate + Diphosphate  (cytosol)
   Genes: WP_008486930.1

59. Pantothenate kinase, EC 2.7.1.33
   ATP + (R)-Pantothenate => D-4'-Phosphopantothenate + ADP + H+  (cytosol)
   Genes: WP_083849631.1

60. Phosphopantothenate-cysteine ligase, EC 6.3.2.5
   D-4'-Phosphopantothenate + CTP + L-Cysteine => N-((R)-4-Phosphopantothenoyl)-L-cysteine + CMP + H+ + Diphosphate  (cytosol)
   Genes: WP_008489396.1

61. Phosphopantothenoylcysteine decarboxylase, EC 4.1.1.36
   N-((R)-4-Phosphopantothenoyl)-L-cysteine + H+ => CO2 + Pantetheine 4'-phosphate  (cytosol)
   Genes: WP_008489396.1

62. Pantetheine-phosphate adenylyltransferase, EC 2.7.7.3
   ATP + H+ + Pantetheine 4'-phosphate => Dephospho-CoA + Diphosphate  (cytosol)
   Genes: WP_008489436.1

63. Dephospho-CoA kinase, EC 2.7.1.24
   ATP + Dephospho-CoA => ADP + CoA + H+  (cytosol)
   Genes: WP_008487690.1

64. L-aspartate oxidase
   L-Aspartate + Ubiquinone-8 => H+ + Iminoaspartate + Ubiquinol-8  (cytosol)
   Genes: WP_008487970.1

65. L-aspartate oxidase, EC 1.5.99
   L-Aspartate + Fumarate => H+ + Iminoaspartate + Succinate  (cytosol)
   Genes: WP_008487970.1

66. L-aspartate oxidase, EC 1.4.3.16
   L-Aspartate + O2 => H+ + Hydrogen peroxide + Iminoaspartate  (cytosol)
   Genes: WP_008487970.1

67. Biotin synthase (ala-L producing)
   L-Cysteine + Dethiobiotin => L-Alanine + Biotin + 2 H+  (cytosol)
   Genes: WP_008487392.1

68. Biotin synthase, EC 2.8.1.6
   Dethiobiotin + 2 Sulfur <=> Biotin + Hydrogen sulfide  (cytosol)

69. Biotin synthase, EC 2.8.1.6
   S-Adenosyl-L-methionine + Dethiobiotin + Sulfur => Biotin + 5'-Deoxyadenosine + H+ + L-Methionine  (cytosol)
   Genes: WP_008487392.1

70. Chorismate pyruvate lyase, EC 4.1.3.40
   Chorismate => 4-Hydroxybenzoate + Pyruvate  (cytosol)
   Genes: WP_008489429.1

71. 3,4-Dihydroxy-2-butanone-4-phosphate synthase, EC 4.1.99.12
   D-Ribulose 5-phosphate => 3,4-dihydroxy-2-butanone 4-phosphate + Formate + H+  (cytosol)
   Genes: WP_008489228.1

72. Riboflavin synthase, EC 2.5.1.78
   4-(1-D-Ribitylamino)-5-aminouracil + 3,4-dihydroxy-2-butanone 4-phosphate => 6,7-Dimethyl-8-(1-D-ribityl)lumazine + 2 H2O + Phosphate  (cytosol)
   Genes: WP_008487100.1 or WP_008487279.1

73. Riboflavin synthase, EC 2.5.1.9
   2 6,7-Dimethyl-8-(1-D-ribityl)lumazine => 4-(1-D-Ribitylamino)-5-aminouracil + Riboflavin  (cytosol)
   Genes: WP_008487100.1

74. Flavin reductase, EC 1.5.1.41
   H+ + NADPH + Riboflavin => NADP+ + Reduced riboflavin  (cytosol)
   Genes: WP_008488222.1

75. Flavin reductase (NAD), EC 1.5.1.41
   H+ + NADH + Riboflavin => NAD+ + Reduced riboflavin  (cytosol)
   Genes: WP_008488222.1

76. Riboflavin kinase, EC 2.7.1.26
   ATP + Riboflavin => ADP + FMN + H+  (cytosol)
   Genes: WP_008489668.1

77. FMN adenylyltransferase, EC 2.7.7.2
   ATP + FMN + H+ => FAD + Diphosphate  (cytosol)
   Genes: WP_008489668.1

78. FMN reductase, EC 1.5.1.42
   FMN + H+ + NADH => Reduced FMN + NAD+  (cytosol)
   Genes: WP_008488222.1 or WP_008488326.1

79. FMN reductase, EC 1.5.1.39
   FMN + H+ + NADPH => Reduced FMN + NADP+  (cytosol)
   Genes: WP_008488222.1

80. 2,3-dihydroxybenzoylserine hydrolase
   2,3-dihydroxybenzoylserine + H2O => 2,3-Dihydroxybenzoate + L-Serine  (cytosol)

81. 2,3-dihydroxybenzoate adenylate synthase, EC 2.7.7.58
   2,3-Dihydroxybenzoate + ATP + H+ => (2,3-Dihydroxybenzoyl)adenylate + Diphosphate  (cytosol)

82. Enterochelin synthase
   3 (2,3-Dihydroxybenzoyl)adenylate + 3 L-seryl-AMP => 6 AMP + Enterochelin + 9 H+  (cytosol)
   Genes: WP_008487832.1 or WP_008490045.1

83. (L-seryl)adenylate synthase
   ATP + H+ + L-Serine <=> Diphosphate + L-seryl-AMP  (cytosol)
   Genes: WP_008489588.1

84. 1,4-dihydroxy-2-napthoyl-CoA synthase
   H+ + O-Succinylbenzoyl-CoA => 1,4-dihydroxy-2-napthoyl-CoA + H2O  (cytosol)

85. 1,4-dihydroxy-2-napthoyl-CoA thioesterase
   1,4-dihydroxy-2-napthoyl-CoA + H2O => CoA + 1,4-Dihydroxy-2-naphthoate + H+  (cytosol)
   Genes: WP_008489611.1

86. Erythrose 4-phosphate dehydrogenase, EC 1.2.1.72
   D-Erythrose 4-phosphate + H2O + NAD+ <=> 4-Phospho-D-erythronate + 2 H+ + NADH  (cytosol)
   Genes: WP_008486990.1

87. Erythronate 4-phosphate (4per) dehydrogenase, EC 1.1.1.290
   4-Phospho-D-erythronate + NAD+ <=> H+ + NADH + 2-Oxo-3-hydroxy-4-phosphobutanoate  (cytosol)
   Genes: WP_008488547.1

88. FAD reductase, EC 1.5.1.45
   FAD + H+ + NADH => FADH2 + NAD+  (cytosol)
   Genes: WP_008488222.1

89. Fe(III) reduction
   FADH2 + 2 Fe3+ => FAD + 2 Fe2+ + 2 H+  (cytosol)
   Genes: WP_008488222.1

90. ISC [2Fe-2S] Synthesis II
   FADH2 + 2 Fe2+ + 2 IscS with bound sulfur + IscU with bound [2Fe-2S] cluster => FAD + 6 H+ + 2 IscS sulfur acceptor protein + IscU with two bound [2Fe-2S] clusters  (cytosol)
   Genes: WP_008487593.1 and WP_008487594.1 and WP_008489701.1

91. ISC Cysteine desulfuration
   L-Cysteine + IscS sulfur acceptor protein => L-Alanine + IscS with bound sulfur  (cytosol)
   Genes: WP_008487594.1 or WP_008488584.1

92. ISC [2Fe-2S] regeneration
   [2Fe-1S] desulfurated iron-sulfur cluster + IscS with bound sulfur + IscU scaffold protein => 4 H+ + IscS sulfur acceptor protein + IscU with bound [2Fe-2S] cluster  (cytosol)
   Genes: WP_008487593.1 and WP_008487594.1

93. ISC [2Fe-2S] Transfer
   4 H+ + IscU with bound [2Fe-2S] cluster => [2Fe-2S] iron-sulfur cluster + IscU scaffold protein  (cytosol)
   Genes: WP_008487592.1 and WP_008487593.1

94. Biotin synthase
   [2Fe-2S] iron-sulfur cluster + S-Adenosyl-L-methionine + Dethiobiotin => [2Fe-1S] desulfurated iron-sulfur cluster + Biotin + 5'-Deoxyadenosine + H+ + L-Methionine  (cytosol)
   Genes: WP_008487392.1

95. ISC [4Fe-4S] Reduction
   FADH2 + 2 H+ + IscU with two bound [2Fe-2S] clusters => FAD + IscU with bound [4Fe-4S] cluster  (cytosol)
   Genes: WP_008487593.1

96. ISC [4Fe-4S] Transfer
   4 H+ + IscU with bound [4Fe-4S] cluster => [4Fe-4S] iron-sulfur cluster + IscU scaffold protein  (cytosol)
   Genes: WP_008487592.1 and WP_008487593.1

97. Lipoate synthase
   [4Fe-4S] iron-sulfur cluster + 2 S-Adenosyl-L-methionine + H+ + NAD+ + Octanoate (protein bound) => [2Fe-2S] iron-sulfur cluster + 2 5'-Deoxyadenosine + 2 Fe2+ + Lipoate (protein bound) + 2 L-Methionine + NADH  (cytosol)
   Genes: WP_008489904.1

98. GDP diphosphokinase, EC 2.7.6.5
   ATP + GDP => AMP + H+ + Guanosine 3',5'-bis(diphosphate)  (cytosol)
   Genes: WP_008487956.1 or WP_008488193.1

99. Guanosine-3',5'-bis(diphosphate) 3'-diphosphatase, EC 3.1.7.2
   H2O + Guanosine 3',5'-bis(diphosphate) => GDP + Diphosphate  (cytosol)
   Genes: WP_008488193.1

100. GTP cyclohydrolase I, EC 3.5.4.16
   GTP + H2O => 2-Amino-4-hydroxy-6-(erythro-1,2,3-trihydroxypropyl)dihydropteridine triphosphate + Formate + H+  (cytosol)
   Genes: WP_040502351.1

101. Dihydroneopterin triphosphate pyrophosphatase, EC 3.6.1.67
   2-Amino-4-hydroxy-6-(erythro-1,2,3-trihydroxypropyl)dihydropteridine triphosphate + H2O => Dihydroneopterin monophosphate + H+ + Diphosphate  (cytosol)
   Genes: WP_008487433.1 or WP_008487622.1 or WP_008487694.1 or WP_008489718.1

102. Dihydroneopterin monophosphate dephosphorylase, EC 3.6.1.-
   Dihydroneopterin monophosphate + H2O => Dihydroneopterin + Phosphate  (cytosol)
   Genes: WP_008487433.1 or WP_008487622.1 or WP_008487850.1 or WP_008489718.1

103. Dihydroneopterin aldolase reversible, EC 4.1.2.25
   Dihydroneopterin <=> 6-hydroxymethyl dihydropterin + Glycolaldehyde  (cytosol)
   Genes: WP_008488764.1

104. 6-hydroxymethyl-dihydropterin pyrophosphokinase, EC 2.7.6.3
   6-hydroxymethyl dihydropterin + ATP => 6-hydroxymethyl-dihydropterin pyrophosphate + AMP + H+  (cytosol)
   Genes: WP_008486932.1 or WP_008488763.1

105. GTP cyclohydrolase II (25drapp), EC 3.5.4.25
   GTP + 3 H2O => 2,5-Diamino-6-(ribosylamino)-4-(3H)-pyrimidinone 5'-phosphate + Formate + 2 H+ + Diphosphate  (cytosol)

106. Diaminohydroxyphosphoribosylaminopryrimidine deaminase (25drapp), EC 3.5.4.26
   2,5-Diamino-6-(ribosylamino)-4-(3H)-pyrimidinone 5'-phosphate + H+ + H2O => 5-Amino-6-(5'-phosphoribosylamino)uracil + Ammonium  (cytosol)
   Genes: WP_008489229.1

107. 5-amino-6-(5-phosphoribosylamino)uracil reductase, EC 1.1.1.193
   5-Amino-6-(5'-phosphoribosylamino)uracil + H+ + NADPH => 5-Amino-6-(5'-phosphoribitylamino)uracil + NADP+  (cytosol)
   Genes: WP_008489229.1

108. Pyrimidine phosphatase, EC 3.1.3.-
   5-Amino-6-(5'-phosphoribitylamino)uracil + H2O => 4-(1-D-Ribitylamino)-5-aminouracil + Phosphate  (cytosol)
   Genes: WP_008487204.1

109. GTP diphosphokinase, EC 2.7.6.5
   ATP + GTP => AMP + Guanosine 3'-diphosphate 5'-triphosphate + H+  (cytosol)
   Genes: WP_008487956.1

110. Guanosine 3'-diphosphate 5'-triphosphate 3'-diphosphatase, EC 3.1.7.2
   Guanosine 3'-diphosphate 5'-triphosphate + H2O => GTP + Diphosphate  (cytosol)
   Genes: WP_008488193.1

111. Guanosine-5'-triphosphate,3'-diphosphate diphosphatase, EC 3.6.1.40
   Guanosine 3'-diphosphate 5'-triphosphate + H2O => H+ + Phosphate + Guanosine 3',5'-bis(diphosphate)  (cytosol)
   Genes: WP_008488214.1 or WP_083849595.1

112. Hydroxymethylpyrimidine kinase (ATP), EC 2.7.1.49
   4-Amino-5-hydroxymethyl-2-methylpyrimidine + ATP => 4-Amino-2-methyl-5-phosphomethylpyrimidine + ADP + H+  (cytosol)
   Genes: WP_008488404.1

113. Phosphomethylpyrimidine kinase, EC 2.7.4.7
   4-Amino-2-methyl-5-phosphomethylpyrimidine + ATP => 2-Methyl-4-amino-5-hydroxymethylpyrimidine diphosphate + ADP  (cytosol)

114. Lipoyl(octanoyl) transferase
   H+ + Octanoyl-ACP (n-C8:0ACP) => Acyl carrier protein + Octanoate (protein bound)  (cytosol)
   Genes: WP_008489903.1

115. 3-methyl-2-oxobutanoate hydroxymethyltransferase, EC 2.1.2.11
   3-Methyl-2-oxobutanoate + H2O + 5,10-Methylenetetrahydrofolate => 2-Dehydropantoate + 5,6,7,8-Tetrahydrofolate  (cytosol)
   Genes: WP_008486931.1

116. 2-dehydropantoate 2-reductase, EC 1.1.1.169
   2-Dehydropantoate + H+ + NADPH => NADP+ + (R)-Pantoate  (cytosol)
   Genes: WP_008489226.1

117. NAD diphosphatase, EC 3.6.1.9
   H2O + NAD+ => AMP + 2 H+ + NMN  (cytosol)
   Genes: WP_008488279.1 or WP_008488401.1

118. Nicotinamide-nucleotide adenylyltransferase, EC 2.7.7.18
   ATP + H+ + NMN => NAD+ + Diphosphate  (cytosol)
   Genes: WP_008489157.1

119. NAD kinase, EC 2.7.1.23
   ATP + NAD+ => ADP + H+ + NADP+  (cytosol)
   Genes: WP_008488494.1

120. NAD nucleosidase, EC 3.5.1.-
   H2O + NAD+ => ADPribose + H+ + Nicotinamide  (cytosol)

121. Nicotinamidase, EC 3.5.1.19
   H2O + Nicotinamide => Nicotinate + Ammonium  (cytosol)
   Genes: WP_008488895.1

122. NAD synthase (nh3), EC 6.3.1.5
   ATP + Deamino-NAD+ + Ammonium => AMP + H+ + NAD+ + Diphosphate  (cytosol)
   Genes: WP_008489816.1

123. Ribosylnicotinamide kinase, EC 2.7.1.22
   ATP + N Ribosylnicotinamide C11H15N2O5 => ADP + H+ + NMN  (cytosol)